Myo-inositol degradation into D-glucuronate in Colletotrichum sublineola

Class: Polyol metabolism. Proteins placed by automatic annotation (unreviewed entries).

Sub-pathway: D-glucuronate from myo-inositol
Step 1 of 1: inositol oxygenase (EC 1.13.99.1). Genes: CSUB01_07907 (A0A066XYL3)
  myo-inositol + O2 = D-glucuronate + H2O + H(+) [RHEA:23696]
